Organism: Brassica napus
Source: MapMan bin assignment (PLAZA 5.0)

Genes assigned to this bin (4):
A02p01970, A03p06010, C02p06160, C03p07050

MapMan bin: RNA processing > RNA 3'-end processing > mRNA polyadenylation > Cleavage and Polyadenylation Specificity Factor (CPSF) complex > component Pfs2/FY
Identifier: 16.3.1.2.7
Parent bin: RNA processing > RNA 3'-end processing > mRNA polyadenylation > Cleavage and Polyadenylation Specificity Factor (CPSF) complex
